Organism: Triticum dicoccoides
Source: MapMan bin assignment (PLAZA 5.0)

Genes assigned to this bin (5):
LOC119267194, LOC119275048, LOC119295334, LOC119301704, LOC119309675

MapMan bin: RNA biosynthesis > RNA polymerase III-dependent transcription > TFIIIb transcription factor complex > component BRF1
Identifier: 15.4.3.1
Parent bin: RNA biosynthesis > RNA polymerase III-dependent transcription > TFIIIb transcription factor complex
